Menaquinone biosynthesis in Chitinophaga fulva

Class: Quinol/quinone metabolism. Proteins placed by automatic annotation (unreviewed entries).

Sub-pathway: menaquinol from 1,4-dihydroxy-2-naphthoate
Step 2 of 2: demethylmenaquinone methyltransferase (EC 2.1.1.163). Genes: ubiE (HHL17_07130, A0A848GGK6)
  a 2-demethylmenaquinol + S-adenosyl-L-methionine = a menaquinol + S-adenosyl-L-homocysteine + H(+) [RHEA:42640]

Not placed at a step:
Member: futalosine hydrolase (EC 3.2.2.26). Genes: mqnB (HHL17_07680, A0A848GG34)
  futalosine + H2O = dehypoxanthine futalosine + hypoxanthine [RHEA:25904]
Member: aminodeoxyfutalosine synthase (EC 2.5.1.120). Genes: mqnE (HHL17_24920, A0A848GTL5)
  3-[(1-carboxyvinyl)-oxy]benzoate + S-adenosyl-L-methionine + H2O = 6-amino-6-deoxyfutalosine + hydrogencarbonate + L-methionine + H(+) [RHEA:33075]
Member: 5,8-dihydroxy-2-naphthoate synthase (EC 4.1.99.29). Genes: mqnD (HHL17_07675, A0A848GEJ7)
  cyclic dehypoxanthinylfutalosinate = 1,4-dihydroxy-6-naphthoate + dihydroxyacetone [RHEA:33087]
Member: chorismate dehydratase (EC 4.2.1.151). Genes: mqnA (HHL17_19475, A0A848GRY1)
  chorismate = 3-[(1-carboxyvinyl)-oxy]benzoate + H2O [RHEA:40051]
